Pentose and glucuronate interconversions - Phocaeicola dorei HS1_L_1_B_010
KEGG pathway bdo00040
Organism: Phocaeicola dorei HS1_L_1_B_010 (Prokaryotes > Bacteria > Bacteroidota > Phocaeicola)
Genes are placed on KEGG's reference pathway by orthology. The organism may not use every step.
Class: Metabolism > Carbohydrate metabolism

## Galacturonate degradation, bacteria, galacturonate => pyruvate + glyceraldehyde-3P (module M00631, complete in this genome)
(1) D-Galacturonate <=> D-Tagaturonate (R01983, EC 5.3.1.12). Catalysed by glucuronate isomerase: EL88_08805.
(2) D-Tagaturonate => D-Altronate. D-Altronate + NAD+ <=> D-Tagaturonate + NADH + H+ (R02555, EC 1.1.1.58). Catalysed by tagaturonate reductase: EL88_08810.
(3) D-Altronate => 2-Dehydro-3-deoxy-D-gluconate. D-Altronate <=> 2-Dehydro-3-deoxy-D-gluconate + H2O (R01540, EC 4.2.1.7). Catalysed by altronate hydrolase: EL88_08690.
(4) 2-Dehydro-3-deoxy-D-gluconate <=> 2-Dehydro-3-deoxy-6-phospho-D-gluconate. ATP + 2-Dehydro-3-deoxy-D-gluconate <=> ADP + 2-Dehydro-3-deoxy-6-phospho-D-gluconate (R01541, EC 2.7.1.45). Catalysed by 2-dehydro-3-deoxygluconokinase: EL88_08700, EL88_24090.
(5) 2-Dehydro-3-deoxy-6-phospho-D-gluconate <=> Pyruvate + D-Glyceraldehyde 3-phosphate. 2-Dehydro-3-deoxy-6-phospho-D-gluconate <=> D-Glyceraldehyde 3-phosphate + Pyruvate (R05605, EC 4.1.2.14). Catalysed by 2-dehydro-3-deoxyphosphogluconate aldolase / (4S)-4-hydroxy-2-oxoglutarate aldolase: EL88_08705.

## Further reactions
  UDP-glucose <=> UDP-glucuronate. UDP-glucose + H2O + 2 NAD+ <=> UDP-glucuronate + 2 NADH + 2 H+ (R00286, EC 1.1.1.22). Catalysed by UDPglucose 6-dehydrogenase: EL88_03945, EL88_07850, EL88_09065.
  D-Xylulose <=> D-Xylulose 5-phosphate. ATP + D-Xylulose <=> ADP + D-Xylulose 5-phosphate (R01639, EC 2.7.1.17). Catalysed by xylulokinase: EL88_13970.
  Pectin => Pectate. Pectin + n H2O <=> n Methanol + Pectate (R02362, EC 3.1.1.11). Catalysed by pectinesterase: EL88_19135, EL88_19195, EL88_19270.
  D-Glucuronate <=> D-Fructuronate (R01482, EC 5.3.1.12). Catalysed by glucuronate isomerase: EL88_08805.
  D-Mannonate <=> 2-Dehydro-3-deoxy-D-gluconate. D-Mannonate <=> 2-Dehydro-3-deoxy-D-gluconate + H2O (R05606, EC 4.2.1.8). Catalysed by mannonate dehydratase: EL88_00895, EL88_08600, EL88_16520.
  L-Xylulose <=> L-Xylulose 1-phosphate. ATP + L-Xylulose <=> ADP + L-Xylulose 1-phosphate (R01902, EC 2.7.1.5). Catalysed by rhamnulokinase: EL88_22335.
  L-Xylulose 1-phosphate <=> Glycerone phosphate + Glycolaldehyde (R01785, EC 4.1.2.19). Catalysed by rhamnulose-1-phosphate aldolase: EL88_22350.
  2-Dehydro-3-deoxy-D-xylonate <=> Pyruvate. 2-Dehydro-3-deoxy-D-xylonate <=> Pyruvate + Glycolaldehyde (R01782, EC 4.1.2.28). Catalysed by 2-dehydro-3-deoxy-D-pentonate aldolase: EL88_07320.
  D-Xylose <=> D-Xylulose (R01432, EC 5.3.1.5). Catalysed by xylose isomerase: EL88_13965.
  4-(4-Deoxy-alpha-D-gluc-4-enuronosyl)-D-galacturonate => 5-Dehydro-4-deoxy-D-glucuronate. 4-(4-Deoxy-alpha-D-gluc-4-enuronosyl)-D-galacturonate <=> 2 5-Dehydro-4-deoxy-D-glucuronate (R04382, EC 4.2.2.6). Catalysed by oligogalacturonide lyase: EL88_16960.
  5-Dehydro-4-deoxy-D-glucuronate <=> (4S)-4,6-Dihydroxy-2,5-dioxohexanoate (R04383, EC 5.3.1.17). Catalysed by 4-deoxy-L-threo-5-hexosulose-uronate ketol-isomerase: EL88_19285, EL88_24785.
  Digalacturonate => 4-Deoxy-L-threo-hex-4-enopyranuronate. Digalacturonate <=> 4-Deoxy-L-threo-hex-4-enopyranuronate + D-Galacturonate (R13198, EC 4.2.2.6). Catalysed by oligogalacturonide lyase: EL88_16960.
  4-Deoxy-L-threo-hex-4-enopyranuronate <=> 5-Dehydro-4-deoxy-D-glucuronate (R13196, EC 4.2.99.25). Catalysed by unsaturated pyranuronate lyase: EL88_19150.
  D-Ribulose 5-phosphate <=> D-Xylulose 5-phosphate (R01529, EC 5.1.3.1). Catalysed by ribulose-phosphate 3-epimerase: EL88_16065.
  D-Ribitol 5-phosphate <=> D-Ribulose 5-phosphate. D-Ribitol 5-phosphate + NADP+ <=> D-Ribulose 5-phosphate + NADPH + H+ (R01525, EC 1.1.1.405). Catalysed by ribitol-5-phosphate 2-dehydrogenase (NADP+) / D-ribitol-5-phosphate cytidylyltransferase: EL88_23930.
  D-Arabinose <=> D-Ribulose (R01577, EC 5.3.1.3). Catalysed by L-fucose/D-arabinose isomerase: fucI (EL88_01240).
  L-Arabinose <=> L-Ribulose (R01761, EC 5.3.1.4). Catalysed by L-arabinose isomerase: EL88_04655.
  L-Ribulose 5-phosphate <=> D-Xylulose 5-phosphate (R05850, EC 5.1.3.4). Catalysed by L-ribulose-5-phosphate 4-epimerase: araD (EL88_04660).
  D-Ribitol 5-phosphate <=> CDP-ribitol. CTP + D-Ribitol 5-phosphate <=> Diphosphate + CDP-ribitol (R02921, EC 2.7.7.40). Catalysed by ribitol-5-phosphate 2-dehydrogenase (NADP+) / D-ribitol-5-phosphate cytidylyltransferase: EL88_23930.

## Modules complete in this genome
  Galacturonate degradation, bacteria, galacturonate => pyruvate + glyceraldehyde-3P (M00631)
